A KEGG organism pathway
Organism: Burkholderia stabilis (Prokaryotes > Bacteria > Betaproteobacteria > Burkholderia)
Genes are placed on KEGG's reference pathway by orthology. The organism may not use every step.

Reactions
trans,trans-Farnesyl diphosphate => Presqualene diphosphate. 2 trans,trans-Farnesyl diphosphate <=> Diphosphate + Presqualene diphosphate (R00702, EC 2.5.1.21). Catalysed by farnesyl-diphosphate farnesyltransferase: BBJ41_20040.
Presqualene diphosphate => Squalene. Presqualene diphosphate + NADPH + H+ <=> Diphosphate + Squalene + NADP+ (R02872, EC 2.5.1.21). Catalysed by farnesyl-diphosphate farnesyltransferase: BBJ41_20040.
Squalene <=> Diploptene (R07322, EC 5.4.99.17). Catalysed by squalene-hopene/tetraprenyl-beta-curcumene cyclase: BBJ41_27930, BBJ41_33625.
Squalene => Diplopterol. Squalene + H2O <=> Diplopterol (R07323, EC 4.2.1.129). Catalysed by squalene-hopene/tetraprenyl-beta-curcumene cyclase: BBJ41_27930, BBJ41_33625.

The pathway described above: Sesquiterpenoid and triterpenoid biosynthesis - Burkholderia stabilis
KEGG pathway bstl00909
Class: Metabolism > Metabolism of terpenoids and polyketides
